Organism: Mesonia algae. Proteins placed by automatic annotation (unreviewed entries).

Sub-pathway: pyridoxine 5'-phosphate from D-erythrose 4-phosphate
Step 3 of 5: phosphoserine transaminase (EC 2.6.1.52). Genes: serC (LX95_01002, A0A2W7I711)
  4-(phosphooxy)-L-threonine + 2-oxoglutarate = (R)-3-hydroxy-2-oxo-4-phosphooxybutanoate + L-glutamate [RHEA:16573]
  O-phospho-L-serine + 2-oxoglutarate = 3-phosphooxypyruvate + L-glutamate [RHEA:14329]
Step 5 of 5: pyridoxine 5'-phosphate synthase (EC 2.6.99.2). Genes: pdxJ (LX95_01348, A0A2W7I4B1)
  3-amino-2-oxopropyl phosphate + 1-deoxy-D-xylulose 5-phosphate = pyridoxine 5'-phosphate + phosphate + 2 H2O + H(+) [RHEA:15265]

Pathway: pyridoxine 5'-phosphate biosynthesis (cofactor biosynthesis) in Mesonia algae.
